# Amino acid metabolism > amino acid degradation > lysine > bifunctional lysine ketoglutarate reductase and saccharopine dehydrogenase

Organism: Manihot esculenta
Source: MapMan bin assignment (MapMan store resource 540)

Genes assigned to this bin (1):
- LOC110603783 (alpha-aminoadipic semialdehyde synthase)

Identifier: 4.6.4.1
Parent bin: Amino acid metabolism > amino acid degradation > lysine
